Pathway: Carotenoid biosynthesis - Gloeothece citriformis
KEGG pathway cyc00906
Organism: Gloeothece citriformis (Prokaryotes > Bacteria > Cyanobacteriota > Gloeothece)
Projected from a reference pathway through KEGG orthologs, so not all of it need apply to this organism.
Class: Metabolism > Metabolism of terpenoids and polyketides

## Lycopene biosynthesis, geranylgeranyl-PP => lycopene (module M00097, complete in this genome)
Step 1: Geranylgeranyl diphosphate => Prephytoene diphosphate. 2 Geranylgeranyl diphosphate <=> Diphosphate + Prephytoene diphosphate (R02065, EC 2.5.1.32). Catalysed by 15-cis-phytoene synthase: PCC7424_1158.
Step 2: Prephytoene diphosphate => 15-cis-Phytoene. Prephytoene diphosphate <=> Diphosphate + 15-cis-Phytoene (R04218, EC 2.5.1.32). Catalysed by 15-cis-phytoene synthase: PCC7424_1158.
Step 3: 15-cis-Phytoene => 15,9'-dicis-Phytofluene. 15-cis-Phytoene + Plastoquinone <=> 15,9'-dicis-Phytofluene + Plastoquinol (R09653, EC 1.3.5.5). Catalysed by 15-cis-phytoene desaturase: PCC7424_1157.
Step 4: 15,9'-dicis-Phytofluene => 9,15,9'-tricis-zeta-Carotene. 15,9'-dicis-Phytofluene + Plastoquinone <=> 9,15,9'-tricis-zeta-Carotene + Plastoquinol (R09654, EC 1.3.5.5). Catalysed by 15-cis-phytoene desaturase: PCC7424_1157.
Step 5: 9,15,9'-tricis-zeta-Carotene <=> 9,9'-dicis-zeta-Carotene (R09655, EC 5.2.1.12). Catalysed by zeta-carotene isomerase: PCC7424_0460.
Step 6: 9,9'-dicis-zeta-Carotene => 7,9,9'-tricis-Neurosporene. 9,9'-dicis-zeta-Carotene + Quinone <=> 7,9,9'-tricis-Neurosporene + Hydroquinone (R09656, EC 1.3.5.6). Catalysed by zeta-carotene desaturase: PCC7424_0679.
Step 7: 7,9,9'-tricis-Neurosporene => 7,9,7',9'-tetracis-Lycopene. 7,9,9'-tricis-Neurosporene + Quinone <=> 7,9,7',9'-tetracis-Lycopene + Hydroquinone (R09658, EC 1.3.5.6). Catalysed by zeta-carotene desaturase: PCC7424_0679.
Step 8: 7,9,7',9'-tetracis-Lycopene <=> Lycopene (R07512, EC 5.2.1.13). Catalysed by prolycopene isomerase: PCC7424_2254.
Step 9: From the product of step 2: 15-cis-Phytoene => all-trans-Phytofluene. Reaction R09692. No gene is listed for this step.
Step 10: all-trans-Phytofluene => all-trans-zeta-Carotene. all-trans-Phytofluene + Acceptor <=> all-trans-zeta-Carotene + Reduced acceptor (R04787, EC 1.3.5.5). Catalysed by 15-cis-phytoene desaturase: PCC7424_1157.
Step 11: all-trans-zeta-Carotene => all-trans-Neurosporene. all-trans-zeta-Carotene + Reduced acceptor + Oxygen <=> all-trans-Neurosporene + 2 H2O + Acceptor (R04798, EC 1.3.5.6). Catalysed by zeta-carotene desaturase: PCC7424_0679.
Step 12: all-trans-Neurosporene => Lycopene. all-trans-Neurosporene + Reduced acceptor + Oxygen <=> Lycopene + Acceptor + 2 H2O (R04800, EC 1.3.5.6). Catalysed by zeta-carotene desaturase: PCC7424_0679.

## Zeaxanthin biosynthesis, lycopene => beta-carotene => zeaxanthin (module M01045, complete in this genome)
Step 1: Lycopene <=> gamma-Carotene (R05341, EC 5.5.1.19). Catalysed by lycopene cyclase CruA: PCC7424_3550; lycopene cyclase CruP: PCC7424_2895.
Step 2: gamma-Carotene <=> beta-Carotene (R03824, EC 5.5.1.19). Catalysed by lycopene cyclase CruA: PCC7424_3550; lycopene cyclase CruP: PCC7424_2895.
Step 3: beta-Carotene => beta-Cryptoxanthin. beta-Carotene + 2 Reduced ferredoxin + H+ + Oxygen <=> beta-Cryptoxanthin + 2 Oxidized ferredoxin + H2O (R07558, EC 1.14.13.-). Catalysed by beta-carotene hydroxylase: PCC7424_2363.
Step 4: beta-Cryptoxanthin => Zeaxanthin. beta-Cryptoxanthin + 2 Reduced ferredoxin + H+ + Oxygen <=> Zeaxanthin + 2 Oxidized ferredoxin + H2O (R07559, EC 1.14.13.-). Catalysed by beta-carotene hydroxylase: PCC7424_2363.

## Further reactions
* Prephytoene diphosphate => 15-cis-Phytoene. Prephytoene diphosphate <=> all-trans-Phytoene + Diphosphate (R07270, EC 2.5.1.32). Catalysed by 15-cis-phytoene synthase: PCC7424_1158.
* 15-cis-Phytoene => all-trans-Phytofluene. all-trans-Phytoene + Acceptor <=> all-trans-Phytofluene + Reduced acceptor (R04786, EC 1.3.5.5). Catalysed by 15-cis-phytoene desaturase: PCC7424_1157.
* gamma-Carotene => Chlorobactene. gamma-Carotene + 2 Acceptor <=> Chlorobactene + 2 Reduced acceptor (R07541, EC 1.3.99.39). Catalysed by carotenoid phi-ring synthase / carotenoid chi-ring synthase: PCC7424_4868.
* (2'S)-Deoxymyxol 2'-alpha-L-fucoside <=> (3R,2'S)-Myxol 2'-alpha-L-fucoside (R07556, EC 1.14.13.-). Catalysed by beta-carotene hydroxylase: PCC7424_2363.
* (2'S)-Deoxymyxol 2'-(2,4-di-O-methyl-alpha-L-fucoside) <=> (3R,2'S)-Myxol 2'-(2,4-di-O-methyl-alpha-L-fucoside) (R07554, EC 1.14.13.-). Catalysed by beta-carotene hydroxylase: PCC7424_2363.
* beta-Carotene => beta-Isorenieratene. beta-Carotene + 2 Acceptor <=> beta-Isorenieratene + 2 Reduced acceptor (R07857, EC 1.3.99.39). Catalysed by carotenoid phi-ring synthase / carotenoid chi-ring synthase: PCC7424_4868.
* beta-Isorenieratene => Isorenieratene. beta-Isorenieratene + 2 Acceptor <=> Isorenieratene + 2 Reduced acceptor (R07858, EC 1.3.99.39). Catalysed by carotenoid phi-ring synthase / carotenoid chi-ring synthase: PCC7424_4868.
* beta-Carotene <=> Echinenone (R12179). Catalysed by beta-carotene ketolase (CrtO type): PCC7424_0735, PCC7424_3650.
* Echinenone => 3'-Hydroxyechinenone. Echinenone + 2 Reduced ferredoxin + H+ + Oxygen <=> 3'-Hydroxyechinenone + 2 Oxidized ferredoxin + H2O (R07561, EC 1.14.13.-). Catalysed by beta-carotene hydroxylase: PCC7424_2363.
* Echinenone <=> Canthaxanthin (R12180). Catalysed by beta-carotene ketolase (CrtO type): PCC7424_0735, PCC7424_3650.

## Modules complete in this genome
* Lycopene biosynthesis, geranylgeranyl-PP => lycopene (M00097)
* Zeaxanthin biosynthesis, lycopene => beta-carotene => zeaxanthin (M01045)
